MAP3K3
Organism: Homo sapiens
Modification: phosphorylation
Evidence: text mining, prediction, high-throughput screens or automatic expansion of pathway diagrams; not curated as such by hand; the effect may be indirect
Protein name: Mitogen-activated protein kinase kinase kinase 3

Proteins and sites reported downstream:
CHUK: Ser176 [NCI-PID; PMID 15218148, 16267042, 9346241, 9819420]; Ser180 [NCI-PID; PMID 15218148, 16267042, 9346241, 9819420]
MAP2K5: Ser311 [REACH; PMID 25861671]; Thr315 [REACH; PMID 25861671]
YAP1: Ser127 [Sparser; PMID 33571521]; Ser371 [Sparser; PMID 33571521]; Thr412 [Sparser; PMID 33571521]